Pathway: Phenylalanine metabolism - Propionimicrobium sp. PCR01-08-3
KEGG pathway prop00360
Organism: Propionimicrobium sp. PCR01-08-3 (Prokaryotes > Bacteria > Actinomycetota > Propionimicrobium)
Projected from a reference pathway through KEGG orthologs, so not all of it need apply to this organism.
Class: Metabolism > Amino acid metabolism

Reactions:
trans-Cinnamate => cis-3-(3-Carboxyethenyl)-3,5-cyclohexadiene-1,2-diol. trans-Cinnamate + Oxygen + NADH + H+ <=> cis-3-(3-Carboxyethenyl)-3,5-cyclohexadiene-1,2-diol + NAD+ (R06783, EC 1.14.12.19). Catalysed by 3-phenylpropionate/trans-cinnamate dioxygenase ferredoxin component: QQ658_08700.
(3S)-3-Hydroxyadipyl-CoA => 3-Oxoadipyl-CoA. (3S)-3-Hydroxyadipyl-CoA + NAD+ <=> 3-Oxoadipyl-CoA + NADH + H+ (R06941, EC 1.1.1.157). Catalysed by 3-hydroxybutyryl-CoA dehydrogenase: QQ658_05265.
Phenylpropanoate => cis-3-(Carboxy-ethyl)-3,5-cyclo-hexadiene-1,2-diol. Phenylpropanoate + Oxygen + NADH + H+ <=> cis-3-(Carboxy-ethyl)-3,5-cyclo-hexadiene-1,2-diol + NAD+ (R06782, EC 1.14.12.19). Catalysed by 3-phenylpropionate/trans-cinnamate dioxygenase ferredoxin component: QQ658_08700.
Phenylpyruvate <=> L-Phenylalanine. L-Phenylalanine + 2-Oxoglutarate <=> Phenylpyruvate + L-Glutamate (R00694, EC 2.6.1.57, 2.6.1.9). Catalysed by histidinol-phosphate aminotransferase: QQ658_05865; aromatic-amino-acid transaminase: QQ658_02010.
L-Phenylalanine => 2-Phenylacetamide. L-Phenylalanine + Oxygen <=> 2-Phenylacetamide + CO2 (R00698, EC 1.11.1.21). Catalysed by catalase-peroxidase: katG (QQ658_04905).
Phenethylamine <=> Phenylacetaldehyde. Phenethylamine + Oxygen + H2O <=> Phenylacetaldehyde + Ammonia + Hydrogen peroxide (R02613, EC 1.4.3.4). Catalysed by monoamine oxidase: QQ658_11220.

Compounds on the reference map, across all species:
Pyruvate; Acetyl-CoA; Succinate; L-Phenylalanine; L-Tyrosine; Acetaldehyde; Succinyl-CoA; Fumarate; Phenylpyruvate; trans-Cinnamate; Benzoyl-CoA; Phenylacetyl-CoA; 2-Hydroxy-2,4-pentadienoate; Phenylacetaldehyde; 4-Hydroxyphenylacetate; 3-(2-Hydroxyphenyl)propanoate; trans-2-Hydroxycinnamate; alpha-Oxo-benzeneacetic acid; 3-Oxoadipyl-CoA; D-Phenylalanine; 2-Phenylacetamide; 2-Hydroxy-3-phenylpropenoate; N-Acetyl-L-phenylalanine; 4-Hydroxy-2-oxopentanoate; 3-(2,3-Dihydroxyphenyl)propanoate; Phenylacetylglutamine; 2-Hydroxy-6-oxonona-2,4-diene-1,9-dioate; Phenethylamine; 3-Hydroxyphenylacetate; Phenylacetylglycine; Phenyllactate; Phenylpropanoate; 2-Hydroxyphenylacetate; Phenylethyl alcohol; 2,6-Dihydroxyphenylacetate; Phenylacetic acid; 3-(3-Hydroxyphenyl)propanoic acid; cis-3-(Carboxy-ethyl)-3,5-cyclo-hexadiene-1,2-diol; trans-3-Hydroxycinnamate; cis-3-(3-Carboxyethenyl)-3,5-cyclohexadiene-1,2-diol; trans-2,3-Dihydroxycinnamate; 2-Hydroxy-6-ketononatrienedioate; 5-Carboxy-2-pentenoyl-CoA; (3S)-3-Hydroxyadipyl-CoA; Phenylglyoxylyl-CoA; 3-Oxo-5,6-dehydrosuberyl-CoA; 3-Oxo-5,6-dehydrosuberyl-CoA semialdehyde; 2-Oxepin-2(3H)-ylideneacetyl-CoA; 2-(1,2-Epoxy-1,2-dihydrophenyl)acetyl-CoA

Related pathways:
Glycolysis / Gluconeogenesis; Citrate cycle (TCA cycle); Tyrosine metabolism; Benzoate degradation; Phenylalanine, tyrosine and tryptophan biosynthesis
